Organism: Ammoniphilus oxalaticus. Proteins placed by automatic annotation (unreviewed entries).

Sub-pathway: L-ornithine and urea from L-arginine
Step 1 of 1: arginase (EC 3.5.3.1). Genes: BEP19_10405 (A0A419SHF6)
  L-arginine + H2O = urea + L-ornithine [RHEA:20569]

Pathway: urea cycle (nitrogen metabolism) in Ammoniphilus oxalaticus.
